RNA biosynthesis > RNA polymerase III-dependent transcription > TFIIIc transcription factor complex > component TFC1/Tau95
Trifolium pratense, MapMan bin assignment (PLAZA 5.0)

Identifier: 15.4.4.1
Parent bin: RNA biosynthesis > RNA polymerase III-dependent transcription > TFIIIc transcription factor complex

Genes assigned to this bin (2):
- TPR.G11261
- TPR.G23263
